UDP-alpha-D-glucuronate biosynthesis in Macaca fascicularis

Class: Nucleotide-sugar biosynthesis. Proteins placed by automatic annotation (unreviewed entries).

Sub-pathway: UDP-alpha-D-glucuronate from UDP-alpha-D-glucose
Step 1 of 1: UDP-glucose 6-dehydrogenase (EC 1.1.1.22). Genes: ENSMFAG00000038896.2 (G7P5F7)
  UDP-alpha-D-glucose + 2 NAD(+) + H2O = UDP-alpha-D-glucuronate + 2 NADH + 3 H(+) [RHEA:23596]
